MapMan bin: Amino acid metabolism > biosynthesis > shikimate family > tryptophan > phosphoribosyanthranilate isomerase
Species: Brassica napus
Database: MapMan bin assignment (PLAZA 5.0)
Identifier: 4.1.5.3.3
Parent bin: Amino acid metabolism > biosynthesis > shikimate family > tryptophan

Genes assigned to this bin (1):
- C02p02440
